Mitophagy - animal - Pseudoliparis swirei (Mariana hadal snailfish)
KEGG pathway pswi04137
Organism: Pseudoliparis swirei (Mariana hadal snailfish) (Eukaryotes > Animals > Fishes > other Teleostei)
The steps and any description are KEGG's general ones. This genome's genes are matched to them by orthology.
Class: Cellular Processes > Transport and catabolism

Mitochondria act as the energy powerhouse of the cell, and are essential for eukaryotic cells to grow and function normally. However, deleterious byproducts of oxidative phosphorylation process called reactive oxidative species (ROS) lead to mitochondrial dysfunction. If the damage is too excessive to be repaired, such mitochondria are selectively recognized and targeted for degradation by a specific mode of autophagy, termed mitophagy. The loss of the mitochondrial membrane potential can induce mitophagy, involving the kinase PINK1 and the E3 ligase Parkin. PINK1 serves as the sensor for the mitochondrial depolarization and recruits Parkin, followed by ubiquitin-dependent recruitment of mitophagy receptors. There are also several PINK1/Parkin-independent mitophagy pathways, in which a group of LIR-containing receptors are required in response to different stimuli. Mitophagy contributes to the maintenance of a healthy mitochondrial network and the prevention of programmed cell death.

Interactions and regulation (reference wiring, genes placed by orthology)
130192934 [AMFR] activates the complex of uba52/rps27a/ubb + mfn1b group (mfn1b, mfn2, rhot1a, rhot1b, rhot2, fkbp8, fkbp16, tomm70) by ubiquitination.
smurf2/smurf1/130190649 [SMURF] activates the complex of uba52/rps27a/ubb + mfn1b group by ubiquitination.
traf2b/130196697 [TRAF2]/130205745 [TRAF2] activates the complex of uba52/rps27a/ubb + mfn1b group by ubiquitination.
marchf5l group (marchf5l, marchf5, 130198232 [MARCH5], 130198240 [MARCH5]) activates the complex of uba52/rps27a/ubb + mfn1b group by ubiquitination.
ambra1b activates pink1 and huwe1.
pink1 activates bcl2l1/130208699 [BCL2L1] by phosphorylation.
bcl2l1/130208699 [BCL2L1] inhibits pgam5.
pgam5 inhibits fundc1/130204441 [FUNDC1] by dephosphorylation.
fundc1/130204441 [FUNDC1] binds gabarapa group (gabarapa, map1lc3c, map1lc3b, map1lc3cl, 130191523 [GABARAP], 130192477 [GABARAP], zgc:92606, 130208297 [MAP1LC]).
huwe1 activates the complex of uba52/rps27a/ubb + mfn1b group by ubiquitination.
The complex of pink1 + tomm40l/tomm40/si:dkey-71l1.1 + tomm70 + tomm20a group (tomm20a, 130189771 [TOM20], 130190993 [TOM20], 130190999 [TOM20], 130191002 [TOM20], 130191003 [TOM20], 130191005 [TOM20], 130191008 [TOM20], 130191074 [TOM20], 130191077 [TOM20]) + tomm7 activates siah1 and arih1.
arih1 activates the complex of uba52/rps27a/ubb + mfn1b group by ubiquitination.
siah1 activates the complex of uba52/rps27a/ubb + mfn1b group by ubiquitination.
mul3/mul2/mul1 activates the complex of uba52/rps27a/ubb + mfn1b group by ubiquitination.
tbk1 activates calcoco2 and optn by phosphorylation.
calcoco2 binds gabarapa group.
optn binds gabarapa group.
130200467 [USP15] inhibits mfn1b group.
mfn1b group binds tax1bp1a/tax1bp1b, calcoco2, optn and nbr1b/nbr1a.
tax1bp1a/tax1bp1b binds gabarapa group.
nbr1b/nbr1a binds gabarapa group.
usp30 inhibits mfn1b group.
mfn2 binds opa1.
csnk2a2a group (csnk2a2a, csnk2a4, csnk2b, 130212902 [CSNK2A], 130188027 [CSNK2B]) inhibits fundc1/130204441 [FUNDC1] by phosphorylation.
src/130208564 [SRC] inhibits fundc1/130204441 [FUNDC1] by phosphorylation.
ulk1a/ulk1b activates fundc1/130204441 [FUNDC1], bnip4/zgc:73226 and bnip3la/bnip3lb by phosphorylation.
bnip3la/bnip3lb binds gabarapa group.
bnip4/zgc:73226 binds gabarapa group.
eif2ak3 activates eif2s1b by phosphorylation.
eif2s1b activates atf4b/atf4a.
kras group (kras, mrasa, rras, rras2, 130195891 [HRAS], zgc:55558) indirectly activates hif1aa/epas1a/hif1al.
hif1aa/epas1a/hif1al induces expression of bnip4/zgc:73226 and bnip3la/bnip3lb.
mapk8b group (mapk8b, mapk10, mapk8a, mapk9) activates jun/130197944 [JUN] by phosphorylation.
e2f1 induces expression of bnip4/zgc:73226.
rela represses expression of bnip4/zgc:73226.
bcl2l13 binds gabarapa group.
fkbp8/fkbp16 binds gabarapa group.
mul3/mul2/mul1 binds gabarapa group.
samm50/samm50l binds gabarapa group.
phb2a binds gabarapa group.
nlrx1 binds gabarapa group.
mtx2/mtx3/mtx1a binds gabarapa group.
sp1 induces expression of bnip3la/bnip3lb.
tp53 induces expression of bnip3la/bnip3lb.
130191978 [RABGEF1]/130196548 [RABGEF1]/130210594 [RABGEF1] activates rab5aa group (rab5aa, rab5b, rab5c, 130212924 [RAB5A], 130203892 [RAB5C]).
The complex of mon1bb/mon1a + ccz1 activates rab7a/si:dkey-13a21.4/130208737 [RAB7A].
fis1 activates tbc1d15/tbc1d17/si:dkey-238d18.4.
tbc1d15/tbc1d17/si:dkey-238d18.4 activates rab7a/si:dkey-13a21.4/130208737 [RAB7A].

Genes
130195891: GTPase HRas [K02833]
uba52 (130193593): ubiquitin-60S ribosomal protein L40 isoform X1 [K02927]
rps27a (130206828): ubiquitin-40S ribosomal protein S27a [K02977]
csnk2a2a (130193035): casein kinase 2, alpha prime polypeptide a [K03097; EC 2.7.11.1]
csnk2a4 (130208098): casein kinase II subunit alpha [K03097; EC 2.7.11.1]
130212902: casein kinase II subunit alpha isoform X1 [K03097; EC 2.7.11.1]
130188027: casein kinase II subunit beta-like isoform X1 [K03115]
csnk2b (130192243): casein kinase II subunit beta [K03115]
130196697: TNF receptor-associated factor 2-like [K03173; EC 2.3.2.27]
traf2b (130204860): TNF receptor-associated factor 2 [K03173; EC 2.3.2.27]
130205745: TNF receptor-associated factor 2-like isoform X1 [K03173; EC 2.3.2.27]
eif2s1b (130202493): eukaryotic translation initiation factor 2 subunit 1b [K03237]
atf4b (130188618): LOW QUALITY PROTEIN: activating transcription factor 4b [K04374]
atf4a (130190034): cyclic AMP-dependent transcription factor ATF-4 [K04374]
mapk8b (130203361): mitogen-activated protein kinase 8 [K04440; EC 2.7.11.24]
mapk10 (130205358): mitogen-activated protein kinase 10 isoform X1 [K04440; EC 2.7.11.24]
mapk8a (130206778): mitogen-activated protein kinase 8 isoform X1 [K04440; EC 2.7.11.24]
mapk9 (130209426): mitogen-activated protein kinase 9 [K04440; EC 2.7.11.24]
jun (130194485): transcription factor AP-1 [K04448]
130197944: transcription factor Jun-like [K04448]
tp53 (130211870): cellular tumor antigen p53 isoform X1 [K04451]
siah1 (130195508): E3 ubiquitin-protein ligase Siah1 isoform X1 [K04506; EC 2.3.2.27]
bcl2l1 (130198892): bcl-2-like protein 1 isoform X1 [K04570]
130208699: bcl-2-like protein 1 [K04570]
smurf2 (130188952): E3 ubiquitin-protein ligase SMURF2 isoform X1 [K04678; EC 2.3.2.26]
smurf1 (130188990): E3 ubiquitin-protein ligase SMURF1 isoform X1 [K04678; EC 2.3.2.26]
130190649: E3 ubiquitin-protein ligase SMURF2 [K04678; EC 2.3.2.26]
sp1 (130208812): transcription factor Sp1 isoform X1 [K04684]
rela (130211483): transcription factor p65 isoform X1 [K04735]
tbk1 (130200472): serine/threonine-protein kinase TBK1 isoform X1 [K05410; EC 2.7.11.10]
pink1 (130199833): serine/threonine-protein kinase PINK1, mitochondrial [K05688; EC 2.7.11.1]
src (130199605): proto-oncogene tyrosine-protein kinase Src isoform X1 [K05704; EC 2.7.10.2]
130208564: proto-oncogene tyrosine-protein kinase Src-like isoform X1 [K05704; EC 2.7.10.2]
mfn2 (130199101): mitofusin-2 [K06030; EC 3.6.5.-]
samm50 (130195315): sorting and assembly machinery component 50 homolog A isoform X1 [K07277]
samm50l (130200803): sorting and assembly machinery component 50 homolog B [K07277]
zgc:55558 (130189051): GTPase KRas [K07827]
kras (130195239): GTPase KRas isoform X1 [K07827]
rras (130189027): ras-related protein R-Ras [K07830]
rras2 (130192980): ras-related protein R-Ras2 [K07830]
mrasa (130201440): ras-related protein M-Ras [K07831]
rhot1a (130188206): mitochondrial Rho GTPase 1 [K07870; EC 3.6.5.-]
rhot1b (130189852): mitochondrial Rho GTPase 1 [K07870; EC 3.6.5.-]
rhot2 (130203668): mitochondrial Rho GTPase 2 [K07871; EC 3.6.5.-]
rab5aa (130195853): RAB5A, member RAS oncogene family, a [K07887]
130212924: ras-related protein Rab-5A-like isoform X1 [K07887]
rab5b (130209230): ras-related protein Rab-5B [K07888]
rab5c (130188178): ras-related protein Rab-5C [K07889]
130203892: ras-related protein Rab-5C-like [K07889]
si:dkey-13a21.4 (130208330): ras-related protein rab7 isoform X1 [K07897; EC 3.6.5.2]
rab7a (130208405): ras-related protein Rab-7a [K07897; EC 3.6.5.2]
130208737: ras-related protein rab7-like [K07897; EC 3.6.5.2]
hif1aa (130201953): hypoxia inducible factor 1 subunit alpha a isoform X1 [K08268]
epas1a (130203942): endothelial PAS domain-containing protein 1 [K08268]
hif1al (130210550): hypoxia inducible factor 1 subunit alpha, like isoform X1 [K08268]
130191523: gamma-aminobutyric acid receptor-associated protein-like 2 [K08341]
130192477: gamma-aminobutyric acid receptor-associated protein-like 2 [K08341]
gabarapa (130211974): GABA(A) receptor-associated protein a [K08341]
zgc:92606 (130213495): gamma-aminobutyric acid receptor-associated protein-like 1 [K08341]
ubb (130189945): ubiquitin B/C [K08770]
eif2ak3 (130201552): eukaryotic translation initiation factor 2-alpha kinase 3 [K08860; EC 2.7.11.1]
tfe3b (130208621): transcription factor E3b [K09105]
foxo6b (130197747): forkhead box protein O6b [K09408]
foxo3a (130201048): forkhead box protein O3a [K09408]
foxo3b (130202529): forkhead box protein O3B [K09408]
130199736: microphthalmia-associated transcription factor-like isoform X1 [K09455]
mitfa (130208769): melanocyte inducing transcription factor a isoform X1 [K09455]
fkbp8 (130194539): peptidyl-prolyl cis-trans isomerase FKBP8 [K09574; EC 5.2.1.8]
fkbp16 (130194688): FKBP prolyl isomerase 16 isoform X1 [K09574; EC 5.2.1.8]
map1lc3c (130189949): microtubule-associated proteins 1A/1B light chain 3C [K10435]
map1lc3b (130195943): microtubule-associated proteins 1A/1B light chain 3B [K10435]
130208297: microtubule-associated proteins 1A\/1B light chain 3A [K10435]
map1lc3cl (130209713): microtubule-associated proteins 1A/1B light chain 3C [K10435]
huwe1 (130199059): E3 ubiquitin-protein ligase HUWE1 isoform X1 [K10592; EC 2.3.2.26]
130192934: E3 ubiquitin-protein ligase AMFR-like isoform X1 [K10636; EC 2.3.2.36]
130198232: uncharacterized protein LOC130198232 isoform X1 [K10660; EC 2.3.2.27]
130198240: uncharacterized protein LOC130198240 [K10660; EC 2.3.2.27]
marchf5l (130205247): E3 ubiquitin-protein ligase MARCHF5 [K10660; EC 2.3.2.27]
marchf5 (130207642): E3 ubiquitin-protein ligase MARCH5 [K10660; EC 2.3.2.27]
si:dkey-71l1.1 (130188981): mitochondrial import receptor subunit TOM40B [K11518]
tomm40l (130192368): mitochondrial import receptor subunit TOM40B isoform X1 [K11518]
tomm40 (130212766): mitochondrial import receptor subunit TOM40 homolog [K11518]
usp8 (130192892): ubiquitin carboxyl-terminal hydrolase 8 [K11839; EC 3.4.19.12]
usp30 (130197418): ubiquitin carboxyl-terminal hydrolase 30 isoform X1 [K11851; EC 3.4.19.12]
arih1 (130195192): E3 ubiquitin-protein ligase arih1 isoform X1 [K11968; EC 2.3.2.31]
nlrx1 (130211034): NLR family member X1 [K12653]
zgc:73226 (130205338): BCL2/adenovirus E1B 19 kDa protein-interacting protein 3 [K15464]
bnip4 (130206792): BCL2 interacting protein 4 [K15464]
bnip3la (130197232): BCL2 interacting protein 3 like a [K15465]
bnip3lb (130204935): BCL2 interacting protein 3 like b [K15465]
bcl2l13 (130195814): Bcl-2-like protein 13 [K15485]
tfeb (130208040): transcription factor EB isoform X1 [K15590]
pgam5 (130196514): serine/threonine-protein phosphatase PGAM5, mitochondrial isoform X1 [K15637; EC 3.1.3.16]
mul3 (130197640): mitochondrial ubiquitin ligase activator of nfkb 1-A isoform X1 [K15688; EC 2.3.2.27]
mul2 (130198586): mitochondrial ubiquitin ligase activator of nfkb 1-A [K15688; EC 2.3.2.27]
mul1 (130199628): mitochondrial ubiquitin ligase activator of NFKB 1 [K15688; EC 2.3.2.27]
opa1 (130193775): dynamin-like 120 kDa protein, mitochondrial isoform X1 [K17079; EC 3.6.5.5]
phb2a (130190926): prohibitin-2a [K17081]
e2f1 (130200020): transcription factor E2F1 [K17454]
tomm70 (130194281): mitochondrial import receptor subunit TOM70 [K17768]
130189771: mitochondrial import receptor subunit TOM20 homolog [K17770]
130190993: mitochondrial import receptor subunit TOM20 homolog [K17770]
130190999: mitochondrial import receptor subunit TOM20 homolog B-like [K17770]
130191002: mitochondrial import receptor subunit TOM20 homolog [K17770]
130191003: mitochondrial import receptor subunit TOM20 homolog [K17770]
130191005: mitochondrial import receptor subunit TOM20 homolog [K17770]
130191008: mitochondrial import receptor subunit TOM20 homolog [K17770]
130191074: mitochondrial import receptor subunit TOM20 homolog [K17770]
130191077: mitochondrial import receptor subunit TOM20 homolog [K17770]
tomm20a (130207044): translocase of outer mitochondrial membrane 20 [K17770]
tomm7 (130192309): mitochondrial import receptor subunit TOM7 homolog [K17771]
mtx2 (130191603): metaxin [K17776]
mtx3 (130197290): metaxin [K17776]
mtx1a (130212820): metaxin [K17776]
atg9b (130198131): autophagy-related protein 9B [K17907]
atg9a (130201579): autophagy-related protein 9A [K17907]
fis1 (130211691): mitochondrial fission 1 protein [K17969]
ambra1b (130195018): activating molecule in BECN1-regulated autophagy protein 1B isoform X1 [K17985]
fundc1 (130201192): FUN14 domain-containing protein 1 [K17986]
130204441: FUN14 domain-containing protein 1 isoform X1 [K17986]
nbr1b (130188942): next to BRCA1 gene 1 protein isoform X1 [K17987]
nbr1a (130203543): NBR1 autophagy cargo receptor a isoform X1 [K17987]
tbc1d17 (130189053): TBC1 domain family member 17 [K19945]
optn (130200466): optineurin [K19946]
130191978: rab5 GDP\/GTP exchange factor-like isoform X1 [K20131]
130196548: rab5 GDP\/GTP exchange factor-like [K20131]
130210594: rab5 GDP\/GTP exchange factor-like [K20131]
tbc1d15 (130194861): TBC1 domain family member 15 isoform X1 [K20168]
si:dkey-238d18.4 (130213329): TBC1 domain family member 15 [K20168]
mon1bb (130207946): vacuolar fusion protein MON1 homolog B isoform X1 [K20195]
mon1a (130208231): vacuolar fusion protein MON1 homolog A [K20195]
130200467: ubiquitin carboxyl-terminal hydrolase 15-like isoform X1 [K21343; EC 3.4.19.12]
tax1bp1a (130210315): tax1-binding protein 1 homolog A isoform X1 [K21347]
tax1bp1b (130213068): tax1-binding protein 1 homolog B isoform X1 [K21347]
calcoco2 (130203476): calcium-binding and coiled-coil domain-containing protein 2 isoform X1 [K21348]
mfn1b (130193845): mitofusin 1 [K21356; EC 3.6.5.-]
ulk1a (130196368): serine/threonine-protein kinase ULK1a isoform X1 [K21357; EC 2.7.11.1]
ulk1b (130205147): serine/threonine-protein kinase ULK1 [K21357; EC 2.7.11.1]
ccz1 (130203950): vacuolar fusion protein CCZ1 homolog [K27045]
